7,8-dihydroneopterin triphosphate biosynthesis in Thermogemmata fonticola

Class: Cofactor biosynthesis. Proteins placed by automatic annotation (unreviewed entries).

Sub-pathway: 7,8-dihydroneopterin triphosphate from GTP
Step 1 of 1: GTP cyclohydrolase I (EC 3.5.4.16). Genes: folE (H0921_11315, A0A7V9AC84)
  GTP + H2O = 7,8-dihydroneopterin 3'-triphosphate + formate + H(+) [RHEA:17473]
